A KEGG organism pathway
Organism: Saccharomycodes ludwigii (Eukaryotes > Fungi > Ascomycetes > Saccharomycetes)
Projected from a reference pathway through KEGG orthologs, so not all of it need apply to this organism.

## Reaction sequence 1
(1) L-Glutamine => Carbamoyl phosphate. 2 ATP + L-Glutamine + HCO3- + H2O <=> 2 ADP + Orthophosphate + L-Glutamate + Carbamoyl phosphate (R00575, EC 6.3.5.5). Catalysed by carbamoyl-phosphate synthase large subunit: SCDLUD_000067; carbamoyl-phosphate synthase small subunit: SCDLUD_000788; carbamoyl-phosphate synthase / aspartate carbamoyltransferase: SCDLUD_002630.
(2) Carbamoyl phosphate => N-Carbamoyl-L-aspartate. Carbamoyl phosphate + L-Aspartate <=> Orthophosphate + N-Carbamoyl-L-aspartate (R01397, EC 2.1.3.2). Catalysed by carbamoyl-phosphate synthase / aspartate carbamoyltransferase: SCDLUD_002630.
(3) N-Carbamoyl-L-aspartate <=> (S)-Dihydroorotate. (S)-Dihydroorotate + H2O <=> N-Carbamoyl-L-aspartate (R01993, EC 3.5.2.3). Catalysed by dihydroorotase: SCDLUD_004302.
(4) (S)-Dihydroorotate <=> Orotate. (S)-Dihydroorotate + Quinone <=> Orotate + Hydroquinone (R01868, EC 1.3.5.2). Catalysed by dihydroorotate dehydrogenase: SCDLUD_000303.
(5) Orotate + 5-Phospho-alpha-D-ribose 1-diphosphate <=> Orotidine 5'-phosphate. Orotidine 5'-phosphate + Diphosphate <=> Orotate + 5-Phospho-alpha-D-ribose 1-diphosphate (R01870, EC 2.4.2.10). Catalysed by orotate phosphoribosyltransferase: SCDLUD_001288.
(6) Orotidine 5'-phosphate => UMP. Orotidine 5'-phosphate <=> UMP + CO2 (R00965, EC 4.1.1.23). Catalysed by orotidine-5'-phosphate decarboxylase: SCDLUD_003488.

## Reaction sequence 2
(1) UDP => dUDP. dUDP + Thioredoxin disulfide + H2O <=> Thioredoxin + UDP (R02018, EC 1.17.4.1). Catalysed by ribonucleoside-diphosphate reductase subunit M1: SCDLUD_000332; ribonucleoside-diphosphate reductase subunit M2: SCDLUD_004522.
(2) dUDP <=> dUTP. ATP + dUDP <=> ADP + dUTP (R02331, EC 2.7.4.6). Catalysed by nucleoside-diphosphate kinase: SCDLUD_004139.
(3) dUTP => dUMP. dUTP + H2O <=> dUMP + Diphosphate (R02100, EC 3.6.1.23). Catalysed by dUTP diphosphatase: SCDLUD_002481.
(4) dUMP => dTMP. dUMP + 5,10-Methylenetetrahydrofolate <=> Dihydrofolate + dTMP (R02101, EC 2.1.1.45). Catalysed by thymidylate synthase: SCDLUD_003134.
(5) dTMP => dTDP. ATP + dTMP <=> ADP + dTDP (R02094, EC 2.7.4.9). Catalysed by dTMP kinase: SCDLUD_000431.
(6) dTDP <=> dTTP. ATP + dTDP <=> ADP + dTTP (R02093, EC 2.7.4.6). Catalysed by nucleoside-diphosphate kinase: SCDLUD_004139.

## Reaction sequence 3
(1) UMP <=> UDP. ATP + UMP <=> ADP + UDP (R00158, EC 2.7.4.14). Catalysed by UMP-CMP kinase: SCDLUD_003067.
(2) UDP <=> UTP. ATP + UDP <=> ADP + UTP (R00156, EC 2.7.4.6). Catalysed by nucleoside-diphosphate kinase: SCDLUD_004139.
(3) UTP => CTP. ATP + UTP + Ammonia <=> ADP + Orthophosphate + CTP (R00571, EC 6.3.4.2). Catalysed by CTP synthase: SCDLUD_000087. Alternatively: ATP + UTP + L-Glutamine + H2O <=> ADP + Orthophosphate + CTP + L-Glutamate (R00573, EC 6.3.4.2). Catalysed by CTP synthase: SCDLUD_000087.
(4) CTP <=> CDP. ATP + CDP <=> ADP + CTP (R00570, EC 2.7.4.6). Catalysed by nucleoside-diphosphate kinase: SCDLUD_004139.

## Reaction sequence 4
(1) ADP => dADP. dADP + Thioredoxin disulfide + H2O <=> Thioredoxin + ADP (R02017, EC 1.17.4.1). Catalysed by ribonucleoside-diphosphate reductase subunit M1: SCDLUD_000332; ribonucleoside-diphosphate reductase subunit M2: SCDLUD_004522.
(2) dADP => dATP. ATP + dADP <=> ADP + dATP (R01137, EC 2.7.4.6). Catalysed by nucleoside-diphosphate kinase: SCDLUD_004139.
(3) New starting compound: GDP => dGDP. dGDP + Thioredoxin disulfide + H2O <=> GDP + Thioredoxin (R02019, EC 1.17.4.1). Catalysed by ribonucleoside-diphosphate reductase subunit M1: SCDLUD_000332; ribonucleoside-diphosphate reductase subunit M2: SCDLUD_004522.
(4) dGDP => dGTP. ATP + dGDP <=> ADP + dGTP (R01857, EC 2.7.4.6). Catalysed by nucleoside-diphosphate kinase: SCDLUD_004139.
(5) New starting compound: CDP => dCDP. dCDP + Thioredoxin disulfide + H2O <=> Thioredoxin + CDP (R02024, EC 1.17.4.1). Catalysed by ribonucleoside-diphosphate reductase subunit M1: SCDLUD_000332; ribonucleoside-diphosphate reductase subunit M2: SCDLUD_004522.
(6) dCDP <=> dCTP. ATP + dCDP <=> ADP + dCTP (R02326, EC 2.7.4.6). Catalysed by nucleoside-diphosphate kinase: SCDLUD_004139.
(7) New starting compound: UDP => dUDP. Reaction R02018 (SCDLUD_000332, SCDLUD_004522), as in step 1 of reaction sequence 2.
(8) dUDP <=> dUTP. Reaction R02331 (SCDLUD_004139), as in step 2 of reaction sequence 2.

## Further reactions
3-Oxopropanoate => 3-Hydroxypropanoate. 3-Hydroxypropanoate + NADP+ <=> 3-Oxopropanoate + NADPH + H+ (R09289, EC 1.1.1.-). Catalysed by 3-hydroxy acid dehydrogenase / malonic semialdehyde reductase: SCDLUD_000393, SCDLUD_000394.
Uracil => UMP. UMP + Diphosphate <=> Uracil + 5-Phospho-alpha-D-ribose 1-diphosphate (R00966, EC 2.4.2.9). Catalysed by uracil phosphoribosyltransferase: SCDLUD_002850.
Uridine => UMP. ATP + Uridine <=> ADP + UMP (R00964, EC 2.7.1.48). Catalysed by uridine kinase: SCDLUD_001204.
Uracil <=> Pseudouridine 5'-phosphate. Uracil + D-Ribose 5-phosphate <=> Pseudouridine 5'-phosphate + H2O (R01055, EC 4.2.1.70). Catalysed by pseudouridylate synthase / pseudouridine kinase: SCDLUD_004379.
Uridine => UMP. UTP + Uridine <=> UDP + UMP (R00967). Catalysed by uridine kinase: SCDLUD_001204.
Uridine => UMP. GTP + Uridine <=> GDP + UMP (R00968, EC 2.7.1.48). Catalysed by uridine kinase: SCDLUD_001204.
Uridine => UMP. ITP + Uridine <=> IDP + UMP (R00970). Catalysed by uridine kinase: SCDLUD_001204.
Uridine => Uracil. Uridine + H2O <=> Uracil + D-Ribose (R01080, EC 3.2.2.3). Catalysed by uridine nucleosidase: SCDLUD_003271.
Uridine => UMP. dGTP + Uridine <=> dGDP + UMP (R01880). Catalysed by uridine kinase: SCDLUD_001204.
Uridine => UMP. dTTP + Uridine <=> dTDP + UMP (R02097). Catalysed by uridine kinase: SCDLUD_001204.
Uridine => UMP. dCTP + Uridine <=> dCDP + UMP (R02327). Catalysed by uridine kinase: SCDLUD_001204.
Uridine => UMP. dUTP + Uridine <=> dUDP + UMP (R02332). Catalysed by uridine kinase: SCDLUD_001204.
UDP => UMP. UDP + H2O <=> UMP + Orthophosphate (R00155, EC 3.6.1.5). Catalysed by Golgi apyrase: SCDLUD_005183.
dUMP => dUDP. ATP + dUMP <=> ADP + dUDP (R02098, EC 2.7.4.9). Catalysed by dTMP kinase: SCDLUD_000431.
dUMP => Deoxyuridine. dUMP + H2O <=> Deoxyuridine + Orthophosphate (R02102, EC 3.1.3.89). Catalysed by 5'-deoxynucleotidase: SCDLUD_001034.
dTMP => Thymidine. dTMP + H2O <=> Thymidine + Orthophosphate (R01569, EC 3.1.3.89). Catalysed by 5'-deoxynucleotidase: SCDLUD_001034.
dTDP => dTMP. dTDP + H2O <=> dTMP + Orthophosphate (R02092, EC 3.6.1.5). Catalysed by Golgi apyrase: SCDLUD_005183.
dTTP => dTDP. dTTP + H2O <=> dTDP + Orthophosphate (R02095, EC 3.6.1.5). Catalysed by Golgi apyrase: SCDLUD_005183.
UTP => UDP. UTP + H2O <=> UDP + Orthophosphate (R00159, EC 3.6.1.5). Catalysed by Golgi apyrase: SCDLUD_005183.
Cytosine => Uracil. Cytosine + H2O <=> Uracil + Ammonia (R00974, EC 3.5.4.1). Catalysed by cytosine/creatinine deaminase: SCDLUD_000566.
Cytidine => CMP. ATP + Cytidine <=> ADP + CMP (R00513, EC 2.7.1.48). Catalysed by uridine kinase: SCDLUD_001204.
Cytidine => CMP. UTP + Cytidine <=> UDP + CMP (R00516). Catalysed by uridine kinase: SCDLUD_001204.
CMP <=> CDP. ATP + CMP <=> ADP + CDP (R00512, EC 2.7.4.14). Catalysed by UMP-CMP kinase: SCDLUD_003067.
CDP => CMP. CDP + H2O <=> CMP + Orthophosphate (R00514, EC 3.6.1.5). Catalysed by Golgi apyrase: SCDLUD_005183.
dCMP => dUMP. dCMP + H2O <=> dUMP + Ammonia (R01663, EC 3.5.4.12). Catalysed by dCMP deaminase: SCDLUD_002957.
dCMP => Deoxycytidine. dCMP + H2O <=> Deoxycytidine + Orthophosphate (R01664, EC 3.1.3.89). Catalysed by 5'-deoxynucleotidase: SCDLUD_001034.
dCMP <=> dCDP. ATP + dCMP <=> ADP + dCDP (R01665, EC 2.7.4.14). Catalysed by UMP-CMP kinase: SCDLUD_003067.
2'-Deoxy-5-hydroxymethylcytidine-5'-diphosphate => 2'-Deoxy-5-hydroxymethylcytidine-5'-triphosphate. 2'-Deoxy-5-hydroxymethylcytidine-5'-diphosphate + ATP <=> 2'-Deoxy-5-hydroxymethylcytidine-5'-triphosphate + ADP (R00139, EC 2.7.4.6). Catalysed by nucleoside-diphosphate kinase: SCDLUD_004139.
Deoxycytidine => Deoxyuridine. Deoxycytidine + H2O <=> Deoxyuridine + Ammonia (R02485, EC 3.5.4.5). Catalysed by cytidine deaminase: SCDLUD_001862.
Cytidine => CMP. GTP + Cytidine <=> GDP + CMP (R00517, EC 2.7.1.48). Catalysed by uridine kinase: SCDLUD_001204.
Cytidine => CMP. dATP + Cytidine <=> dADP + CMP (R01548). Catalysed by uridine kinase: SCDLUD_001204.
Cytidine => Uridine. Cytidine + H2O <=> Uridine + Ammonia (R01878, EC 3.5.4.5). Catalysed by cytidine deaminase: SCDLUD_001862.
Cytidine => CMP. dGTP + Cytidine <=> dGDP + CMP (R02091). Catalysed by uridine kinase: SCDLUD_001204.
Cytidine => CMP. dCTP + Cytidine <=> dCDP + CMP (R02371). Catalysed by uridine kinase: SCDLUD_001204.
Cytidine => CMP. dUTP + Cytidine <=> dUDP + CMP (R02372). Catalysed by uridine kinase: SCDLUD_001204.
CTP => CDP. CTP + H2O <=> CDP + Orthophosphate (R00569, EC 3.6.1.5). Catalysed by Golgi apyrase: SCDLUD_005183.
5-Methylcytosine => Thymine. 5-Methylcytosine + H2O <=> Thymine + Ammonia (R01411, EC 3.5.4.1). Catalysed by cytosine/creatinine deaminase: SCDLUD_000566.
Pseudouridine => Pseudouridine 5'-phosphate. ATP + Pseudouridine <=> ADP + Pseudouridine 5'-phosphate (R03315, EC 2.7.1.83). Catalysed by pseudouridylate synthase / pseudouridine kinase: SCDLUD_004379.

This pathway is Pyrimidine metabolism - Saccharomycodes ludwigii.
KEGG pathway slud00240
Class: Metabolism > Nucleotide metabolism

## Modules complete in this genome
De novo pyrimidine biosynthesis, glutamine (+ PRPP) => UMP (M00051)
Pyrimidine ribonucleotide biosynthesis, UMP => UDP/UTP,CDP/CTP (M00052)
Deoxyribonucleotide biosynthesis, ADP/GDP/CDP/UDP => dATP/dGTP/dCTP/dUTP (M00053)
Pyrimidine deoxyribonucleotide biosynthesis, UDP => dTTP (M00938)
